Antagonism of Activin by Follistatin

Organism: Mus musculus
Source: Reactome R-MMU-2473224

Inferred computationally, by protein orthology, from the curated human pathway; names of forms and residue numbers follow that pathway's proteins.

Part of: Signaling by Activin

References, PMID: 7885475, 19273500, 17229845, 15451564

Steps (the source gives no order):

Step 1: FSTL3 binds Activin
Inputs: Activin A,AB,B + 2 FSTL3
Outputs: Activin A,AB,B:FSTL3
Location: extracellular region
Where:
  Activin A,AB,B = any of INHBA dimer, INHBA:INHBB, INHBB dimer
  INHBA dimer = complex of 2 INHBA
  INHBA:INHBB = complex of INHBB, INHBA
  INHBB dimer = complex of 2 INHBB
  Activin A,AB,B:FSTL3 = complex of Activin A,AB,B, 2 FSTL3
References, PMID: 11459787, 11956142, 12697670, 18768470

Step 2: Follistatin (FST) binds Activin
Inputs: 2 FST + Activin A,AB,B
Outputs: Activin A,AB,B:FST
Location: extracellular region
Where:
  Activin A,AB,B:FST = complex of 2 FST, Activin A,AB,B
References, PMID: 8033815, 16198295, 7678220, 1592877, 12697670

Members (4): Fst, Fstl3, Inhba, Inhbb